EMBL GEMs Lactobacillus paralimentarius DSM 13961 JCM 10707: Carbohydrates and related molecules
Organism: Lactobacillus paralimentarius DSM 13961 JCM 10707
12 reactions and 9 genes.
The model file names no subsystems; reactions are grouped by the subsystem or pathway that their identifiers have in BiGG, VMH, KEGG or MetaCyc, so a group may be only a fragment of its pathway.

reaction | equation | compartment | EC | gene rule | PMID
ARABRr: Arabinose reductase | L-Arabinose + H+ + Nicotinamide adenine dinucleotide phosphate - reduced <=> Nicotinamide adenine dinucleotide phosphate + L Arabinitol | cytosol | 1.1.1.2, 1.1.1.21 | WP_054643976.1 | -
BG_CELLB: Beta glucosidase  cellobiose | H2O + Cellobiose => 2 D-Glucose | extracellular space | 3.2.1.21, 3.2.1.74 | WP_056967973.1 | -
BG_MADG: Beta glucosidase  methyl alpha D glucoside | H2O + Alpha Methyl D glucoside => D-Glucose + Methanol | extracellular space | 3.2.1.21 | WP_056967973.1 | -
BG_MBDG: Beta glucosidase | H2O + Beta Methylglucoside => D-Glucose + Methanol | extracellular space | 3.2.1.21 | WP_056967973.1 | -
GLCRD_1: Glucarate dehydratase | D-Glucarate => H2O + 5 Dehydro 4 deoxy D glucarate | cytosol | 4.2.1.40 | WP_054643866.1 | -
GLCRAL_1: 5 dehydro 4 deoxyglucarate aldolase | 5 Dehydro 4 deoxy D glucarate => Pyruvate + 2 Hydroxy 3 oxopropanoate | cytosol | 4.1.2.20 | - | -
HOXPRx: 2 hydroxy 3 oxopropionate reductase  NAD | (R)-Glycerate + Nicotinamide adenine dinucleotide <=> H+ + Nicotinamide adenine dinucleotide - reduced + 2 Hydroxy 3 oxopropanoate | cytosol | 1.1.1, 1.1.1.60 | WP_054642854.1 | -
GLXCBL: Glyoxalate carboligase | 2 Glyoxylate + H+ => CO2 + 2 Hydroxy 3 oxopropanoate | cytosol | 4.1.1.47 | WP_056968149.1 | -
GNKr: Gluconokinase | ATP + D Gluconate => 6-Phospho-D-gluconate + ADP + H+ | cytosol | 2.7.1.12 | WP_056951878.1 | -
MLTG6: Maltodextrin glucosidase  dextrin | 2 H2O + Dextrin => 2 D-Glucose | cytosol | - | WP_054641888.1 | -
PGMT_B: B phosphoglucomutase | Beta D glucose 6 phosphate <=> Beta D Glucose 1 phosphate | cytosol | 5.4.2.6 | WP_054641886.1 | -
S6PG: Salicin 6 phosphate glucohydrolase | H2O + Salicin 6-phosphate => D-Glucose 6-phosphate + 2 Hydroxymethyl phenol | cytosol | 3.2.1.86 | WP_054643511.1 | -